A KEGG organism pathway
Organism: Actinomyces sp. Chiba101 (Prokaryotes > Bacteria > Actinomycetota > Actinomyces)
Projected from a reference pathway through KEGG orthologs, so not all of it need apply to this organism.

Reaction sequence 1:
(1) GTP => 2,5-Diamino-6-(5-phospho-D-ribosylamino)pyrimidin-4(3H)-one. GTP + 4 H2O <=> Formate + 2,5-Diamino-6-(5-phospho-D-ribosylamino)pyrimidin-4(3H)-one + 2 Orthophosphate (R00425, EC 3.5.4.25). Catalysed by 3,4-dihydroxy 2-butanone 4-phosphate synthase / GTP cyclohydrolase II: CHIBA101_0147.
(2) 2,5-Diamino-6-(5-phospho-D-ribosylamino)pyrimidin-4(3H)-one => 5-Amino-6-(5'-phosphoribosylamino)uracil. 2,5-Diamino-6-(5-phospho-D-ribosylamino)pyrimidin-4(3H)-one + H2O <=> 5-Amino-6-(5'-phosphoribosylamino)uracil + Ammonia (R03459, EC 3.5.4.26). Catalysed by diaminohydroxyphosphoribosylaminopyrimidine deaminase / 5-amino-6-(5-phosphoribosylamino)uracil reductase: CHIBA101_0145.
(3) 5-Amino-6-(5'-phosphoribosylamino)uracil => 5-Amino-6-(5'-phospho-D-ribitylamino)uracil. 5-Amino-6-(5'-phospho-D-ribitylamino)uracil + NADP+ <=> 5-Amino-6-(5'-phosphoribosylamino)uracil + NADPH + H+ (R03458, EC 1.1.1.193). Catalysed by diaminohydroxyphosphoribosylaminopyrimidine deaminase / 5-amino-6-(5-phosphoribosylamino)uracil reductase: CHIBA101_0145.
(4) 5-Amino-6-(5'-phospho-D-ribitylamino)uracil => 5-Amino-6-(1-D-ribitylamino)uracil. 5-Amino-6-(5'-phospho-D-ribitylamino)uracil + H2O <=> 5-Amino-6-(1-D-ribitylamino)uracil + Orthophosphate (R07280, EC 3.1.3.104). Catalysed by 5-amino-6-(5-phospho-D-ribitylamino)uracil phosphatase: CHIBA101_2246.
(5) New starting compound: D-Ribulose 5-phosphate => L-3,4-Dihydroxybutan-2-one 4-phosphate. D-Ribulose 5-phosphate <=> L-3,4-Dihydroxybutan-2-one 4-phosphate + Formate (R07281, EC 4.1.99.12). Catalysed by 3,4-dihydroxy 2-butanone 4-phosphate synthase / GTP cyclohydrolase II: CHIBA101_0147.
(6) 5-Amino-6-(1-D-ribitylamino)uracil + L-3,4-Dihydroxybutan-2-one 4-phosphate => 6,7-Dimethyl-8-(D-ribityl)lumazine. 5-Amino-6-(1-D-ribitylamino)uracil + L-3,4-Dihydroxybutan-2-one 4-phosphate <=> 6,7-Dimethyl-8-(D-ribityl)lumazine + 2 H2O + Orthophosphate (R04457, EC 2.5.1.78). Catalysed by 6,7-dimethyl-8-ribityllumazine synthase: CHIBA101_0148.
(7) 6,7-Dimethyl-8-(D-ribityl)lumazine => Riboflavin. 2 6,7-Dimethyl-8-(D-ribityl)lumazine <=> Riboflavin + 5-Amino-6-(1-D-ribitylamino)uracil (R00066, EC 2.5.1.9). Catalysed by riboflavin synthase: CHIBA101_0146.
(8) Riboflavin => FMN. ATP + Riboflavin <=> ADP + FMN (R00549, EC 2.7.1.26). Catalysed by riboflavin kinase / FMN adenylyltransferase: CHIBA101_0958.
(9) FMN => FAD. ATP + FMN <=> Diphosphate + FAD (R00161, EC 2.7.7.2). Catalysed by riboflavin kinase / FMN adenylyltransferase: CHIBA101_0958.

Further reactions:
- FMN => Reduced FMN. Reduced FMN + NADP+ <=> FMN + NADPH + H+ (R05706, EC 1.5.1.38). Catalysed by FMN reductase: CHIBA101_1846; FMN reductase (NADPH): CHIBA101_0337.
- Prenol => Dimethylallyl phosphate. Prenol + ATP <=> Dimethylallyl phosphate + ADP (R12897, EC 2.7.1.-). Catalysed by hydroxyethylthiazole kinase: CHIBA101_1099.

This pathway is Riboflavin metabolism - Actinomyces sp. Chiba101.
KEGG pathway actc00740
Class: Metabolism > Metabolism of cofactors and vitamins

Modules complete in this genome:
- Riboflavin biosynthesis, plants and bacteria, GTP => riboflavin/FMN/FAD (M00125)
